# Vesicle trafficking > post-Golgi trafficking > vesicle tethering > HOPS/CORVET tethering complexes > CORVET-specific component VPS8

Organism: Pisum sativum
Source: MapMan bin assignment (PLAZA 5.0)

Genes assigned to this bin (1):
- Psat4g164000

Identifier: 22.3.4.9.8
Parent bin: Vesicle trafficking > post-Golgi trafficking > vesicle tethering > HOPS/CORVET tethering complexes
